Cyanoamino acid metabolism - Yersinia canariae
KEGG pathway yca00460
Organism: Yersinia canariae (Prokaryotes > Bacteria > Enterobacteria > Yersinia)
Projected from a reference pathway through KEGG orthologs, so not all of it need apply to this organism.
Only part of this genome's gene assignments is listed here.
Class: Metabolism > Metabolism of other amino acids

Reactions
L-Aspartate => L-Asparagine. ATP + L-Aspartate + Ammonia <=> AMP + Diphosphate + L-Asparagine (R00483, EC 6.3.1.1). Catalysed by aspartate--ammonia ligase: F0T03_00020.
L-Asparagine => L-Aspartate. L-Asparagine + H2O <=> L-Aspartate + Ammonia (R00485, EC 3.5.1.1). Catalysed by L-asparaginase: ansB (F0T03_08500), ansA (F0T03_11520).
3-Cyano-L-alanine => gamma-Glutamyl-beta-cyanoalanine. 3-Cyano-L-alanine + L-Glutamate <=> gamma-Glutamyl-beta-cyanoalanine + H2O (R03970, EC 2.3.2.2). Catalysed by gamma-glutamyltranspeptidase / glutathione hydrolase: ggt (F0T03_16460).
3-Aminopropiononitrile => gamma-Glutamyl-beta-aminopropiononitrile. 3-Aminopropiononitrile + L-Glutamate <=> gamma-Glutamyl-beta-aminopropiononitrile + H2O (R03971, EC 2.3.2.2). Catalysed by gamma-glutamyltranspeptidase / glutathione hydrolase: ggt.
Glycine <=> L-Serine. 5,10-Methylenetetrahydrofolate + Glycine + H2O <=> Tetrahydrofolate + L-Serine (R00945, EC 2.1.2.1). Catalysed by glycine hydroxymethyltransferase: F0T03_05705.
